RNA processing > organelle machinery > pre-mRNA splicing > mitochondrial RNA splicing > splicing factor (RUG3)
Helianthus annuus, MapMan bin assignment (PLAZA 5.0)

Identifier: 16.11.4.2.2
Parent bin: RNA processing > organelle machinery > pre-mRNA splicing > mitochondrial RNA splicing

Genes assigned to this bin (1):
- HanXRQChr16g0519521
